# beta-Alanine metabolism - Nostoc punctiforme
KEGG pathway npu00410
Organism: Nostoc punctiforme (Prokaryotes > Bacteria > Cyanobacteriota > Nostoc)
The steps and any description are KEGG's general ones. This genome's genes are matched to them by orthology.
Class: Metabolism > Metabolism of other amino acids

## Reactions
* beta-Alanine <=> 3-Oxopropanoate. beta-Alanine + 2-Oxoglutarate <=> 3-Oxopropanoate + L-Glutamate (R00908, EC 2.6.1.19). Catalysed by 4-aminobutyrate aminotransferase: Npun_F1941.
* beta-Alanine => Pantothenate. ATP + (R)-Pantoate + beta-Alanine <=> AMP + Diphosphate + Pantothenate (R02473, EC 6.3.2.1). Catalysed by pantoate ligase / CMP/dCMP kinase: Npun_R6492.
* L-Aspartate => beta-Alanine. L-Aspartate <=> beta-Alanine + CO2 (R00489, EC 4.1.1.11). Catalysed by aspartate 1-decarboxylase: Npun_F2554.
* 3-Aminopropanal => beta-Alanine. 3-Aminopropanal + NAD+ + H2O <=> beta-Alanine + NADH + H+ (R00904, EC 1.2.1.3). Catalysed by aldehyde dehydrogenase (NAD+): Npun_F0840.
* 4-Aminobutyraldehyde => 4-Aminobutanoate. 4-Aminobutyraldehyde + NAD+ + H2O <=> 4-Aminobutanoate + NADH + H+ (R02549, EC 1.2.1.3). Catalysed by aldehyde dehydrogenase (NAD+): Npun_F0840.
* 1,3-Diaminopropane => 3-Aminopropanal. 1,3-Diaminopropane + Oxygen + H2O <=> 3-Aminopropanal + Ammonia + Hydrogen peroxide (R03139, EC 1.4.3.21). Catalysed by primary-amine oxidase: Npun_R4934.
